# Chloroalkane and chloroalkene degradation - Rhodococcus globerulus
KEGG pathway rgo00625
Organism: Rhodococcus globerulus (Prokaryotes > Bacteria > Actinomycetota > Rhodococcus)
Projected from a reference pathway through KEGG orthologs, so not all of it need apply to this organism.
Class: Metabolism > Xenobiotics biodegradation and metabolism

Reactions:
- Formaldehyde => Formate. 2 Formaldehyde + H2O <=> Formate + Methanol (R00614, EC 1.2.98.1). Catalysed by formaldehyde dismutase / methanol dehydrogenase: mdo (KYT97_09645).
- 1,2-Dichloroethane => 2-Chloroethanol. 1,2-Dichloroethane + H2O <=> 2-Chloroethanol + Hydrochloric acid (R05284, EC 3.8.1.5). Catalysed by haloalkane dehalogenase: KYT97_18380.
- Chloroacetaldehyde => Chloroacetic acid. Chloroacetaldehyde + NAD+ + H2O <=> Chloroacetic acid + NADH + H+ (R05286, EC 1.2.1.3). Catalysed by aldehyde dehydrogenase (NAD+): KYT97_04405, KYT97_05675, KYT97_06140, KYT97_13475, KYT97_15385, KYT97_15430, KYT97_15790, KYT97_22195, KYT97_23215, KYT97_23610, KYT97_23780.
- Chloroacetic acid => Glycolate. Chloroacetic acid + H2O <=> Glycolate + Hydrochloric acid (R05287, EC 3.8.1.3). Catalysed by haloacetate dehalogenase: KYT97_18005.
- trans-1,3-Dichloropropene => trans-3-Chloro-2-propene-1-ol. trans-1,3-Dichloropropene + H2O <=> trans-3-Chloro-2-propene-1-ol + Hydrochloric acid (R05367, EC 3.8.1.5). Catalysed by haloalkane dehalogenase: KYT97_18380.
- trans-3-Chloro-2-propene-1-ol => trans-3-Chloroallyl aldehyde. trans-3-Chloro-2-propene-1-ol + NAD+ <=> trans-3-Chloroallyl aldehyde + NADH + H+ (R05233, EC 1.1.1.1). Catalysed by S-(hydroxymethyl)glutathione dehydrogenase / alcohol dehydrogenase: KYT97_15890, KYT97_24685, KYT97_25510; alcohol dehydrogenase, propanol-preferring: adhP (KYT97_02255), KYT97_18130, KYT97_25290, KYT97_25695.
- trans-3-Chloroallyl aldehyde => trans-3-Chloroacrylic acid. trans-3-Chloroallyl aldehyde + H2O <=> trans-3-Chloroacrylic acid + 2 H+ (R05237, EC 1.2.1.3). Catalysed by aldehyde dehydrogenase (NAD+): KYT97_04405, KYT97_05675, KYT97_06140, KYT97_13475, KYT97_15385, KYT97_15430, KYT97_15790, KYT97_22195, KYT97_23215, KYT97_23610, KYT97_23780.
- cis-1,3-Dichloropropene => cis-3-Chloro-2-propene-1-ol. cis-1,3-Dichloropropene + H2O <=> cis-3-Chloro-2-propene-1-ol + Hydrochloric acid (R05368, EC 3.8.1.5). Catalysed by haloalkane dehalogenase: KYT97_18380.
- cis-3-Chloro-2-propene-1-ol => cis-3-Chloroallyl aldehyde. cis-3-Chloro-2-propene-1-ol + NAD+ <=> cis-3-Chloroallyl aldehyde + NADH + H+ (R05234, EC 1.1.1.1). Catalysed by S-(hydroxymethyl)glutathione dehydrogenase / alcohol dehydrogenase: KYT97_15890, KYT97_24685, KYT97_25510; alcohol dehydrogenase, propanol-preferring: adhP, KYT97_18130, KYT97_25290, KYT97_25695.
- cis-3-Chloroallyl aldehyde => cis-3-Chloroacrylic acid. cis-3-Chloroallyl aldehyde + H2O <=> cis-3-Chloroacrylic acid + 2 H+ (R05238, EC 1.2.1.3). Catalysed by aldehyde dehydrogenase (NAD+): KYT97_04405, KYT97_05675, KYT97_06140, KYT97_13475, KYT97_15385, KYT97_15430, KYT97_15790, KYT97_22195, KYT97_23215, KYT97_23610, KYT97_23780.
